phaeogem Laminaria digitata MALE: chitin biosynthesis
Organism: Laminaria digitata
3 reactions and 59 genes.

1. beta-D-Glucose 6-phosphate ketol-isomerase
   α-D-glucose 6-phosphate ⇌ β-D-fructofuranose 6-phosphate  (cytosol)
   Genes: (L_digitata_M_contig21665_1_1 and L_digitata_M_contig16359_1_1) or (L_digitata_M_contig37106_1_1 and L_digitata_M_contig74295_1_1 and L_digitata_M_contig19639_1_1) or (L_digitata_M_contig73969_1_1 and L_digitata_M_contig64905_1_1 and L_digitata_M_contig40960_1_1 and L_digitata_M_contig72709_1_1 and L_digitata_M_contig76389_1_1 and L_digitata_M_contig15999_4_1 and L_digitata_M_contig60214_1_1) or (L_digitata_M_contig37106_1_1 and L_digitata_M_contig3109_4_2 and L_digitata_M_contig74295_1_1 and L_digitata_M_contig19639_1_1) or (L_digitata_M_contig72709_1_1) or (L_digitata_M_contig40960_1_1 and L_digitata_M_contig15999_4_1) or (L_digitata_M_contig16359_1_1) or (L_digitata_M_contig40960_1_1) or (L_digitata_M_contig64905_1_1) or (L_digitata_M_contig15999_4_1) or (L_digitata_M_contig3109_4_2) or (L_digitata_M_contig21665_1_1) or (L_digitata_M_contig73969_1_1) or (L_digitata_M_contig19639_1_1) or (L_digitata_M_contig136575_1_1) or (L_digitata_M_contig116015_2_1) or (L_digitata_M_contig73969_1_1 and L_digitata_M_contig76389_1_1)

2. alpha-D-Glucose 1-phosphate 1,6-phosphomutase
   α-D-glucopyranose 1-phosphate ⇌ D-glucopyranose 6-phosphate  (cytosol)
   Genes: (L_digitata_M_contig53624_1_1 and L_digitata_M_contig6005_1_1 and L_digitata_M_contig1284_1_3) or (L_digitata_M_contig12182_2_1) or (L_digitata_M_contig64548_1_1) or (L_digitata_M_contig291_2_3) or (L_digitata_M_contig30592_1_1) or (L_digitata_M_contig6005_1_1) or (L_digitata_M_contig66279_1_1 and L_digitata_M_contig64860_1_1 and L_digitata_M_contig12029_2_1 and L_digitata_M_contig35802_1_1 and L_digitata_M_contig64548_1_1 and L_digitata_M_contig71568_1_1) or (L_digitata_M_contig39_3_1) or (L_digitata_M_contig71627_1_2 and L_digitata_M_contig77109_1_1 and L_digitata_M_contig30592_1_1) or (L_digitata_M_contig71627_1_2) or (L_digitata_M_contig64860_1_1) or (L_digitata_M_contig70808_1_1) or (L_digitata_M_contig71568_1_1 and L_digitata_M_contig35802_1_1) or (L_digitata_M_contig71627_1_2 and L_digitata_M_contig77109_1_1) or (L_digitata_M_contig35802_2_1 and L_digitata_M_contig6789_4_3) or (L_digitata_M_contig12029_2_1 and L_digitata_M_contig64860_1_1 and L_digitata_M_contig64548_1_1 and L_digitata_M_contig66279_1_1) or (L_digitata_M_contig135956_1_1 and L_digitata_M_contig121290_1_1 and L_digitata_M_contig82422_2_1) or (L_digitata_M_contig35802_2_1) or (L_digitata_M_contig124856_1_1 and L_digitata_M_contig117196_1_1) or (L_digitata_M_contig146406_1_1) or (L_digitata_M_contig6005_1_1 and L_digitata_M_contig1284_1_3) or (L_digitata_M_contig77109_1_1) or (L_digitata_M_contig12029_2_1 and L_digitata_M_contig64548_1_1) or (L_digitata_M_contig12029_2_1) or (L_digitata_M_contig6789_4_3) or (L_digitata_M_contig66279_1_1) or (L_digitata_M_contig69244_1_1) or (L_digitata_M_contig130811_1_1) or (L_digitata_M_contig35802_1_1) or (L_digitata_M_contig100137_2_1) or (L_digitata_M_contig139067_2_1)

3. UDP-N-acetyl-D-glucosamine:chitin
   UDP-N-acetyl-α-D-glucosamine + chitin → UDP + chitin  (cytosol)
   Genes: (L_digitata_M_contig260_2_1) or (L_digitata_M_contig680_1_2) or (L_digitata_M_contig6817_1_1) or (L_digitata_M_contig5989_7_1 and L_digitata_M_contig94128_1_1) or (L_digitata_M_contig25545_1_1 and L_digitata_M_contig42057_4_1 and L_digitata_M_contig28647_1_1 and L_digitata_M_contig73452_1_1) or (L_digitata_M_contig290_5_1 and L_digitata_M_contig18455_1_1 and L_digitata_M_contig27812_1_1) or (L_digitata_M_contig12795_2_1) or (L_digitata_M_contig49395_1_3 and L_digitata_M_contig12795_1_1 and L_digitata_M_contig12795_2_1) or (L_digitata_M_contig47824_2_1)

Genes: L_digitata_M_contig260_2_1, L_digitata_M_contig680_1_2, L_digitata_M_contig6817_1_1, L_digitata_M_contig5989_7_1, L_digitata_M_contig94128_1_1, L_digitata_M_contig25545_1_1, L_digitata_M_contig42057_4_1, L_digitata_M_contig28647_1_1, L_digitata_M_contig73452_1_1, L_digitata_M_contig290_5_1, L_digitata_M_contig18455_1_1, L_digitata_M_contig27812_1_1, L_digitata_M_contig12795_2_1, L_digitata_M_contig49395_1_3, L_digitata_M_contig12795_1_1, L_digitata_M_contig47824_2_1, L_digitata_M_contig21665_1_1, L_digitata_M_contig16359_1_1, L_digitata_M_contig37106_1_1, L_digitata_M_contig74295_1_1, L_digitata_M_contig19639_1_1, L_digitata_M_contig73969_1_1, L_digitata_M_contig64905_1_1, L_digitata_M_contig40960_1_1, L_digitata_M_contig72709_1_1, L_digitata_M_contig76389_1_1, L_digitata_M_contig15999_4_1, L_digitata_M_contig60214_1_1, L_digitata_M_contig3109_4_2, L_digitata_M_contig136575_1_1, L_digitata_M_contig116015_2_1, L_digitata_M_contig53624_1_1, L_digitata_M_contig6005_1_1, L_digitata_M_contig1284_1_3, L_digitata_M_contig12182_2_1, L_digitata_M_contig64548_1_1, L_digitata_M_contig291_2_3, L_digitata_M_contig30592_1_1, L_digitata_M_contig66279_1_1, L_digitata_M_contig64860_1_1, L_digitata_M_contig12029_2_1, L_digitata_M_contig35802_1_1, L_digitata_M_contig71568_1_1, L_digitata_M_contig39_3_1, L_digitata_M_contig71627_1_2, L_digitata_M_contig77109_1_1, L_digitata_M_contig70808_1_1, L_digitata_M_contig35802_2_1, L_digitata_M_contig6789_4_3, L_digitata_M_contig135956_1_1, L_digitata_M_contig121290_1_1, L_digitata_M_contig82422_2_1, L_digitata_M_contig124856_1_1, L_digitata_M_contig117196_1_1, L_digitata_M_contig146406_1_1, L_digitata_M_contig69244_1_1, L_digitata_M_contig130811_1_1, L_digitata_M_contig100137_2_1, L_digitata_M_contig139067_2_1